A KEGG organism pathway
Organism: Proteus vulgaris (Prokaryotes > Bacteria > Enterobacteria > Proteus)
The steps and any description are KEGG's general ones. This genome's genes are matched to them by orthology.

Reactions:
  L-Glutamate => L-Glutamyl 5-phosphate. ATP + L-Glutamate <=> ADP + L-Glutamyl 5-phosphate (R00239, EC 2.7.2.11). Catalysed by glutamate 5-kinase: CRN77_17730.
  L-Glutamyl 5-phosphate => L-Glutamate 5-semialdehyde. L-Glutamate 5-semialdehyde + Orthophosphate + NADP+ <=> L-Glutamyl 5-phosphate + NADPH + H+ (R03313, EC 1.2.1.41). Catalysed by glutamate-5-semialdehyde dehydrogenase: CRN77_17725.

This pathway is Carbapenem biosynthesis - Proteus vulgaris.
KEGG pathway pvg00332
Class: Metabolism > Biosynthesis of other secondary metabolites
